# Porphyrin metabolism - Streptomyces nigrescens
KEGG pathway snig00860
Organism: Streptomyces nigrescens (Prokaryotes > Bacteria > Actinomycetota > Streptomyces)
Genes are placed on KEGG's reference pathway by orthology. The organism may not use every step.
Class: Metabolism > Metabolism of cofactors and vitamins

Porphyrins are a group of chemical compounds with the backbone ring structure consisting of four linked pyrrole units. Metal complexes of porphyrins, as well as those of corrinoids with the one-carbon shorter ring structure, play important biological roles. They include iron-containing heme, magnesium-containing chlorophyll, nickel-containing coenzyme F430 and cobalt-containing cobamide (such as vitamin B12 coenzyme) as shown in this map.

Cobalamin biosynthesis, cobyrinate a,c-diamide => cobalamin (module M00122, complete in this genome):
1. Cob(II)yrinate a,c diamide => Adenosyl cobyrinate a,c diamide. 2 ATP + 2 Cob(II)yrinate a,c diamide + [Reduced NADPH---hemoprotein reductase] <=> 2 Triphosphate + 2 Adenosyl cobyrinate a,c diamide + [Oxidized NADPH---hemoprotein reductase] (R12184, EC 2.5.1.17). Catalysed by cob(I)alamin adenosyltransferase: HEK616_57060; cob(I)alamin adenosyltransferase: HEK616_16220.
2. Adenosyl cobyrinate a,c diamide => Adenosyl cobyrinate hexaamide. Adenosyl cobyrinate a,c diamide + 4 L-Glutamine + 4 ATP + 4 H2O <=> Adenosyl cobyrinate hexaamide + 4 L-Glutamate + 4 Orthophosphate + 4 ADP (R05225, EC 6.3.5.10). Catalysed by adenosylcobyric acid synthase: cobQ (HEK616_16240).
3. Adenosyl cobyrinate hexaamide => Adenosyl cobinamide. ATP + Adenosyl cobyrinate hexaamide + (R)-1-Aminopropan-2-ol <=> ADP + Orthophosphate + Adenosyl cobinamide (R07302, EC 6.3.1.10). Catalysed by adenosylcobinamide-phosphate synthase: cobD (HEK616_16250).
4. Adenosyl cobinamide => Adenosyl cobinamide phosphate. Adenosyl cobinamide + ATP <=> Adenosyl cobinamide phosphate + ADP (R05221, EC 2.7.1.156). Catalysed by adenosylcobinamide kinase / adenosylcobinamide-phosphate guanylyltransferase: HEK616_13190. Alternatively: Adenosyl cobinamide + GTP <=> Adenosyl cobinamide phosphate + GDP (R06558, EC 2.7.1.156). Catalysed by adenosylcobinamide kinase / adenosylcobinamide-phosphate guanylyltransferase: HEK616_13190.
  Alternative to steps 3-4: Adenosyl cobyrinate hexaamide => Adenosyl cobinamide phosphate. Adenosyl cobyrinate hexaamide + D-1-Aminopropan-2-ol O-phosphate + ATP <=> Adenosyl cobinamide phosphate + ADP + Orthophosphate (R06529, EC 6.3.1.10). Catalysed by adenosylcobinamide-phosphate synthase: cobD.
5. Adenosyl cobinamide phosphate => Adenosine-GDP-cobinamide. Adenosyl cobinamide phosphate + GTP <=> Adenosine-GDP-cobinamide + Diphosphate (R05222, EC 2.7.7.62). Catalysed by adenosylcobinamide kinase / adenosylcobinamide-phosphate guanylyltransferase: HEK616_13190.
6. New starting compound: Dimethylbenzimidazole => N1-(5-Phospho-alpha-D-ribosyl)-5,6-dimethylbenzimidazole. Nicotinate D-ribonucleotide + Dimethylbenzimidazole <=> Nicotinate + N1-(5-Phospho-alpha-D-ribosyl)-5,6-dimethylbenzimidazole + H+ (R04148, EC 2.4.2.21). Catalysed by nicotinate-nucleotide--dimethylbenzimidazole phosphoribosyltransferase: cobT (HEK616_13170), HEK616_20060.
7. N1-(5-Phospho-alpha-D-ribosyl)-5,6-dimethylbenzimidazole => alpha-Ribazole. N1-(5-Phospho-alpha-D-ribosyl)-5,6-dimethylbenzimidazole + H2O <=> alpha-Ribazole + Orthophosphate (R04594, EC 3.1.3.73). Catalysed by ribonuclease H / adenosylcobalamin/alpha-ribazole phosphatase: HEK616_11940.
8. Adenosine-GDP-cobinamide + alpha-Ribazole => Cobamide coenzyme. Cobamide coenzyme + GMP <=> Adenosine-GDP-cobinamide + alpha-Ribazole (R05223, EC 2.7.8.26). Catalysed by adenosylcobinamide-GDP ribazoletransferase: cobS (HEK616_13130).

Heme biosynthesis, bacteria, glutamyl-tRNA => coproporphyrin III => heme (module M00926, complete in this genome):
1. L-Glutamyl-tRNA(Glu) => (S)-4-Amino-5-oxopentanoate. L-Glutamyl-tRNA(Glu) + NADPH + H+ <=> (S)-4-Amino-5-oxopentanoate + tRNA(Glu) + NADP+ (R04109, EC 1.2.1.70). Catalysed by glutamyl-tRNA reductase: HEK616_72580.
2. (S)-4-Amino-5-oxopentanoate => 5-Aminolevulinate. 5-Aminolevulinate <=> (S)-4-Amino-5-oxopentanoate (R02272, EC 5.4.3.8). Catalysed by glutamate-1-semialdehyde 2,1-aminomutase: hemL (HEK616_72820).
3. 5-Aminolevulinate => Porphobilinogen. 2 5-Aminolevulinate <=> Porphobilinogen + 2 H2O (R00036, EC 4.2.1.24). Catalysed by porphobilinogen synthase: hemB (HEK616_72610).
4. Porphobilinogen => Hydroxymethylbilane. 4 Porphobilinogen + H2O <=> Hydroxymethylbilane + 4 Ammonia (R00084, EC 2.5.1.61). Catalysed by hydroxymethylbilane synthase: hemC1 (HEK616_72590), hemC2 (HEK616_29160).
5. Hydroxymethylbilane => Uroporphyrinogen III. Hydroxymethylbilane <=> Uroporphyrinogen III + H2O (R03165, EC 4.2.1.75). Catalysed by uroporphyrinogen-III synthase: HEK616_04190; uroporphyrinogen III methyltransferase / synthase: HEK616_72600.
6. Uroporphyrinogen III => Coproporphyrinogen III. Uroporphyrinogen III <=> Coproporphyrinogen III + 4 CO2 (R03197, EC 4.1.1.37). Catalysed by uroporphyrinogen decarboxylase: hemE (HEK616_50590).
7. Coproporphyrinogen III => Coproporphyrin III. Coproporphyrinogen III + 3 Oxygen <=> Coproporphyrin III + 3 Hydrogen peroxide (R04178, EC 1.3.3.15). Catalysed by protoporphyrinogen/coproporphyrinogen III oxidase: hemY (HEK616_50550).
8. Coproporphyrin III => Fe-coproporphyrin III. Fe-coproporphyrin III + 2 H+ <=> Coproporphyrin III + Fe2+ (R11329, EC 4.99.1.9). Catalysed by protoporphyrin/coproporphyrin ferrochelatase: hemH (HEK616_52140).
9. Fe-coproporphyrin III => Heme. Fe-coproporphyrin III + 2 Hydrogen peroxide <=> Heme + 2 CO2 + 4 H2O (R11522, EC 1.3.98.5). Catalysed by hydrogen peroxide-dependent heme synthase: HEK616_50540.

Siroheme biosynthesis, glutamyl-tRNA => siroheme (module M00846, complete in this genome):
1. L-Glutamyl-tRNA(Glu) => (S)-4-Amino-5-oxopentanoate. Reaction R04109 (HEK616_72580), as in step 1 of module M00926.
2. (S)-4-Amino-5-oxopentanoate => 5-Aminolevulinate. Reaction R02272 (hemL), as in step 2 of module M00926.
3. 5-Aminolevulinate => Porphobilinogen. Reaction R00036 (hemB), as in step 3 of module M00926.
4. Porphobilinogen => Hydroxymethylbilane. Reaction R00084 (hemC1, hemC2), as in step 4 of module M00926.
5. Hydroxymethylbilane => Uroporphyrinogen III. Reaction R03165 (HEK616_04190, HEK616_72600), as in step 5 of module M00926.
6. Uroporphyrinogen III => Precorrin 2. 2 S-Adenosyl-L-methionine + Uroporphyrinogen III <=> 2 S-Adenosyl-L-homocysteine + Precorrin 2 (R03194, EC 2.1.1.107). Catalysed by uroporphyrin-III C-methyltransferase / precorrin-2 dehydrogenase / sirohydrochlorin ferrochelatase: HEK616_20070; uroporphyrinogen III methyltransferase / synthase: HEK616_72600.
7. Precorrin 2 => Sirohydrochlorin. Precorrin 2 + NAD+ <=> Sirohydrochlorin + NADH + H+ (R03947, EC 1.3.1.76). Catalysed by uroporphyrin-III C-methyltransferase / precorrin-2 dehydrogenase / sirohydrochlorin ferrochelatase: HEK616_20070.
8. Sirohydrochlorin => Siroheme. Siroheme + 2 H+ <=> Fe2+ + Sirohydrochlorin (R02864, EC 4.99.1.4). Catalysed by uroporphyrin-III C-methyltransferase / precorrin-2 dehydrogenase / sirohydrochlorin ferrochelatase: HEK616_20070.

Cobalamin biosynthesis, anaerobic, uroporphyrinogen III => sirohydrochlorin => cobyrinate a,c-diamide (module M00924, partly present):
1. Uroporphyrinogen III => Precorrin 2. Reaction R03194 (HEK616_20070, HEK616_72600), as in step 6 of module M00846.
2. Precorrin 2 => Sirohydrochlorin. Reaction R03947 (HEK616_20070), as in step 7 of module M00846.
3. Sirohydrochlorin => Cobalt-sirohydrochlorin. Sirohydrochlorin + Cobalt ion <=> Cobalt-sirohydrochlorin + 2 H+ (R05807, EC 4.99.1.3). Catalysed by sirohydrochlorin cobaltochelatase: HEK616_16180.
4. Cobalt-sirohydrochlorin => Cobalt-factor III. Cobalt-sirohydrochlorin + S-Adenosyl-L-methionine <=> Cobalt-factor III + S-Adenosyl-L-homocysteine (R05808, EC 2.1.1.151). Catalysed by precorrin-2 C20-methyltransferase / precorrin-3B C17-methyltransferase: cobI (HEK616_70840).
5. Cobalt-factor III => Cobalt-precorrin 4. Reaction R11580. No gene is listed for this step.
6. Cobalt-precorrin 4 => Cobalt-precorrin 5A. Cobalt-precorrin 4 + S-Adenosyl-L-methionine <=> Cobalt-precorrin 5A + S-Adenosyl-L-homocysteine (R05810, EC 2.1.1.271). Catalysed by precorrin-4/cobalt-precorrin-4 C11-methyltransferase: cobM (HEK616_70740).
7. Cobalt-precorrin 5A => Cobalt-precorrin 5B. Reaction R07772. No gene is listed for this step.
8. Cobalt-precorrin 5B => Cobalt-precorrin 6. Cobalt-precorrin 5B + S-Adenosyl-L-methionine <=> Cobalt-precorrin 6 + S-Adenosyl-L-homocysteine (R07773, EC 2.1.1.195). Catalysed by cobalt-precorrin-5B (C1)-methyltransferase: cbiD (HEK616_70760).
9. Cobalt-precorrin 6 => Cobalt-dihydro-precorrin 6. Cobalt-precorrin 6 + NADH + H+ <=> Cobalt-dihydro-precorrin 6 + NAD+ (R05812, EC 1.3.1.106). Catalysed by precorrin-6A/cobalt-precorrin-6A reductase: HEK616_70770.
10. Cobalt-dihydro-precorrin 6 => Cobalt-precorrin 7. Cobalt-dihydro-precorrin 6 + S-Adenosyl-L-methionine <=> Cobalt-precorrin 7 + S-Adenosyl-L-homocysteine + CO2 (R07774, EC 2.1.1.196). Catalysed by precorrin-6B C5,15-methyltransferase / cobalt-precorrin-6B C5,C15-methyltransferase: HEK616_70730, HEK616_20050.
11. Cobalt-precorrin 7 => Cobalt-precorrin 8. Cobalt-precorrin 7 + S-Adenosyl-L-methionine <=> Cobalt-precorrin 8 + S-Adenosyl-L-homocysteine (R07775, EC 2.1.1.289). Catalysed by precorrin-6B C5,15-methyltransferase / cobalt-precorrin-6B C5,C15-methyltransferase: HEK616_70730, HEK616_20050.
12. Cobalt-precorrin 8 <=> Cobyrinate (R05814, EC 5.4.99.60). Catalysed by precorrin-8X/cobalt-precorrin-8 methylmutase: cobH (HEK616_70850).
13. Cobyrinate => Cob(II)yrinate a,c diamide. Cobyrinate + 2 L-Glutamine + 2 ATP + 2 H2O <=> Cob(II)yrinate a,c diamide + 2 L-Glutamate + 2 ADP + 2 Orthophosphate (R05815, EC 6.3.5.11). Catalysed by cobyrinic acid a,c-diamide synthase: cobB (HEK616_16210).

Cobalamin biosynthesis, aerobic, uroporphyrinogen III => precorrin 2 => cobyrinate a,c-diamide (module M00925, partly present):
1. Uroporphyrinogen III => Precorrin 2. Reaction R03194 (HEK616_20070, HEK616_72600), as in step 6 of module M00846.
2. Precorrin 2 => Precorrin 3A. S-Adenosyl-L-methionine + Precorrin 2 <=> S-Adenosyl-L-homocysteine + Precorrin 3A + H+ (R03948, EC 2.1.1.130). Catalysed by precorrin-2 C20-methyltransferase / precorrin-3B C17-methyltransferase: cobI.
3. Precorrin 3A => Precorrin 3B. Precorrin 3A + Oxygen + NADH + H+ <=> Precorrin 3B + NAD+ + H2O (R05217, EC 1.14.13.83). Catalysed by precorrin-3B synthase: HEK616_70860.
4. Precorrin 3B => Precorrin 4. S-Adenosyl-L-methionine + Precorrin 3B <=> S-Adenosyl-L-homocysteine + Precorrin 4 (R05180, EC 2.1.1.131). Catalysed by precorrin-2 C20-methyltransferase / precorrin-3B C17-methyltransferase: cobI.
5. Precorrin 4 => Precorrin 5. S-Adenosyl-L-methionine + Precorrin 4 <=> S-Adenosyl-L-homocysteine + Precorrin 5 (R05181, EC 2.1.1.133). Catalysed by precorrin-4/cobalt-precorrin-4 C11-methyltransferase: cobM.
6. Precorrin 5 => Precorrin 6X. Reaction R05219. No gene is listed for this step.
7. Precorrin 6X => Precorrin 6Y. Precorrin 6Y + NADP+ <=> Precorrin 6X + NADPH + H+ (R05150, EC 1.3.1.54). Catalysed by precorrin-6A/cobalt-precorrin-6A reductase: HEK616_70770.
8. Precorrin 6Y => Precorrin 8X. 2 S-Adenosyl-L-methionine + Precorrin 6Y <=> 2 S-Adenosyl-L-homocysteine + Precorrin 8X + CO2 (R05149, EC 2.1.1.132). Catalysed by precorrin-6B C5,15-methyltransferase / cobalt-precorrin-6B C5,C15-methyltransferase: HEK616_70730, HEK616_20050.
9. Precorrin 8X <=> Hydrogenobyrinate (R05177, EC 5.4.99.61). Catalysed by precorrin-8X/cobalt-precorrin-8 methylmutase: cobH.
10. Hydrogenobyrinate => Hydrogenobyrinate a,c diamide. Hydrogenobyrinate + 2 L-Glutamine + 2 ATP + 2 H2O <=> Hydrogenobyrinate a,c diamide + 2 Orthophosphate + 2 L-Glutamate + 2 ADP (R05224, EC 6.3.5.9). Catalysed by cobyrinic acid a,c-diamide synthase: cobB.
11. Hydrogenobyrinate a,c diamide => Cob(II)yrinate a,c diamide. Hydrogenobyrinate a,c diamide + Cobalt ion + ATP + H2O <=> Cob(II)yrinate a,c diamide + Orthophosphate + ADP + H+ (R05227, EC 6.6.1.2). Catalysed by cobaltochelatase CobN: cobN (HEK616_70870).

Heme biosynthesis, plants and bacteria, glutamate => heme (module M00121, partly present):
1. L-Glutamate => L-Glutamyl-tRNA(Glu). tRNA(Glu) + L-Glutamate + ATP <=> L-Glutamyl-tRNA(Glu) + Diphosphate + AMP (R05578, EC 6.1.1.17). Catalysed by glutamyl-tRNA synthetase: gltX (HEK616_54850).
2. L-Glutamyl-tRNA(Glu) => (S)-4-Amino-5-oxopentanoate. Reaction R04109 (HEK616_72580), as in step 1 of module M00926.
3. (S)-4-Amino-5-oxopentanoate => 5-Aminolevulinate. Reaction R02272 (hemL), as in step 2 of module M00926.
4. 5-Aminolevulinate => Porphobilinogen. Reaction R00036 (hemB), as in step 3 of module M00926.
5. Porphobilinogen => Hydroxymethylbilane. Reaction R00084 (hemC1, hemC2), as in step 4 of module M00926.
6. Hydroxymethylbilane => Uroporphyrinogen III. Reaction R03165 (HEK616_04190, HEK616_72600), as in step 5 of module M00926.
7. Uroporphyrinogen III => Coproporphyrinogen III. Reaction R03197 (hemE), as in step 6 of module M00926.
8. Coproporphyrinogen III => Protoporphyrinogen IX. Reaction R03220 or R06895. No gene is listed for this step.
9. Protoporphyrinogen IX => Protoporphyrin. Protoporphyrinogen IX + 3 Oxygen <=> Protoporphyrin + 3 Hydrogen peroxide (R03222, EC 1.3.3.4). Catalysed by protoporphyrinogen/coproporphyrinogen III oxidase: hemY.
10. Protoporphyrin => Heme. Protoporphyrin + Fe2+ <=> Heme + 2 H+ (R00310, EC 4.98.1.1). Catalysed by protoporphyrin/coproporphyrin ferrochelatase: hemH.

Further reactions:
  Cob(I)yrinate a,c diamide => Adenosyl cobyrinate a,c diamide. Cob(I)yrinate a,c diamide + ATP <=> Adenosyl cobyrinate a,c diamide + Triphosphate (R05220, EC 2.5.1.17). Catalysed by cob(I)alamin adenosyltransferase: HEK616_57060; cob(I)alamin adenosyltransferase: HEK616_16220.
  Uroporphyrinogen I => Coproporphyrinogen I. Uroporphyrinogen I <=> Coproporphyrinogen I + 4 CO2 (R04972, EC 4.1.1.37). Catalysed by uroporphyrinogen decarboxylase: hemE.
  Protoporphyrin => Magnesium protoporphyrin. ATP + Protoporphyrin + Magnesium cation + H2O <=> ADP + Orthophosphate + Magnesium protoporphyrin + 2 H+ (R03877, EC 6.6.1.1). Catalysed by magnesium chelatase subunit D: HEK616_16230.
  Fe2+ => Fe3+. Oxygen + 4 Fe2+ + 4 H+ <=> 4 Fe3+ + 2 H2O (R00078, EC 1.16.3.1). Catalysed by bacterioferritin: HEK616_78030, bfr (HEK616_13830), HEK616_29970; multicopper oxidase: HEK616_12490.
  Biliverdin => Bilirubin. Bilirubin + Oxidised coenzyme F420-(gamma-Glu)n <=> Biliverdin + Reduced coenzyme F420-(gamma-Glu)n (R12481, EC 1.3.98.-). Catalysed by F420H(2)-dependent biliverdin reductase: HEK616_71710.
  Heme => Heme O. Heme + H2O + trans,trans-Farnesyl diphosphate <=> Heme O + Diphosphate (R07411, EC 2.5.1.141). Catalysed by heme o synthase: ctaB (HEK616_15720).
  Heme O => Heme A. Heme O + H2O + 2 Acceptor <=> Heme A + 2 Reduced acceptor (R07412, EC 1.17.99.9). Catalysed by heme a synthase: HEK616_15750.
  Heme => Biliverdin + Fe2+. Heme + 6 Reduced ferredoxin + 3 Oxygen + 6 H+ <=> Biliverdin + Fe2+ + CO + 6 Oxidized ferredoxin + 3 H2O (R11579, EC 1.14.15.20). Catalysed by heme oxygenase (biliverdin-producing, ferredoxin): HEK616_12250.
  Cob(I)alamin => Cobamide coenzyme. ATP + Cob(I)alamin <=> Triphosphate + Cobamide coenzyme (R01492, EC 2.5.1.17). Catalysed by cob(I)alamin adenosyltransferase: HEK616_57060; cob(I)alamin adenosyltransferase: HEK616_16220.
  Cobinamide => Adenosyl cobinamide. ATP + Cobinamide <=> Triphosphate + Adenosyl cobinamide (R07268, EC 2.5.1.17). Catalysed by cob(I)alamin adenosyltransferase: HEK616_57060; cob(I)alamin adenosyltransferase: HEK616_16220.

Compounds on the reference map, across all species:
L-Glutamate; Heme; Glycine; L-Threonine; Cobamide coenzyme; 5-Aminolevulinate; Bilirubin; Biliverdin; Cytochrome c; Cob(II)alamin; Siroheme; Cob(I)alamin; Porphobilinogen; Aquacob(III)alamin; Hydroxymethylbilane; Uroporphyrinogen III; Protoporphyrinogen IX; Hemoglobin; Chlorophyllide; Protoporphyrin; Precorrin 2; Uroporphyrin III; 4,5-Dioxopentanoate; Cyanocobalamin; Protochlorophyllide; L-Glutamyl-tRNA(Glu); Transferrin[Fe(II)]2; Dimethylbenzimidazole; Transferrin[Fe(III)]2; (R)-1-Aminopropan-2-ol; Coproporphyrinogen III; Aminoimidazole ribotide; Magnesium protoporphyrin; (S)-4-Amino-5-oxopentanoate; D-1-Aminopropan-2-ol O-phosphate; Magnesium protoporphyrin monomethyl ester; N1-(5-Phospho-alpha-D-ribosyl)-5,6-dimethylbenzimidazole; Chlorophyll a; Chlorophyll b; Uroporphyrinogen I; Uroporphyrin I; Coproporphyrinogen I; Coproporphyrin I; Coproporphyrin III; Precorrin 3A; Cobyrinate; Cobinamide; alpha-Ribazole; Coenzyme F430; Sirohydrochlorin; Apoferritin; Apotransferrin; Oxyhemoglobin; Myoglobin; Cytochrome a; Catalase; Peroxidase; (3Z)-Phycocyanobilin; Bilirubin beta-diglucuronide; L-Urobilinogen; I-Urobilinogen; D-Urobilinogen; L-Urobilin; Urobilin; D-Urobilin; Pheophytin a; Bacteriopheophytin; (3Z)-Phycoerythrobilin; (3Z)-Phytochromobilin; Precorrin 6Y; Precorrin 6X; Hydrogenobyrinate; Precorrin 3B; Precorrin 4; Precorrin 8X; Precorrin 5; Hydrogenobyrinate a,c diamide; Cob(II)yrinate a,c diamide; Cob(I)yrinate a,c diamide; Adenosyl cobyrinate a,c diamide; Adenosyl cobyrinate hexaamide; Adenosyl cobinamide; Adenosyl cobinamide phosphate; Adenosine-GDP-cobinamide; Bacteriochlorophyll a; Bacteriochlorophyll b; Cobalt-sirohydrochlorin; Cobalt-precorrin 4; Cobalt-precorrin 6; Cobalt-dihydro-precorrin 6; Cobalt-precorrin 8; 15,16-Dihydrobiliverdin; 13(1)-Hydroxy-magnesium-protoporphyrin IX 13-monomethyl ester; 13(1)-Oxo-magnesium-protoporphyrin IX 13-monomethyl ester; Divinylprotochlorophyllide; Divinyl chlorophyllide a; Divinylchlorophyll a; Zn-Bacteriochlorophyll a; L-Threonine O-3-phosphate; Fe2+; Fe3+; Heme A; Heme O; Cobalt-precorrin 5A; Cobalt-precorrin 5B; Cobalt-precorrin 7; 7(1)-Hydroxychlorophyllide a; Chlorophyllide b; Cobalt-factor III; Pheophorbide a; Red chlorophyll catabolite; Pyropheophorbide a; Primary fluorescent chlorophyll catabolite; 7(1)-Hydroxychlorophyll a; 3-Vinylbacteriochlorophyllide a; 3-Hydroxyethylbacteriochlorophyllide a; 3-Hydroxyethylchlorophyllide a; Bacteriochlorophyllide a; Bacteriochlorophyllide b; 8-Ethyl-12-methyl-3-vinylbacteriochlorophyllide d; Bacteriochlorophyllide d; Bacteriochlorophyllide c; Bacteriochlorophyll d; Bacteriochlorophyll c; Ferritin; 5-Oxo-delta-bilirubin; Geranylgeranyl bacteriochlorophyllide a; Fe-coproporphyrin III; 8,12-Diethyl-3-vinylbacteriochlorophyllide d; 12-Ethyl-8-propyl-3-vinylbacteriochlorophyllide d; 12-Ethyl-8-isobutyl-3-vinylbacteriochlorophyllide d; 8-Ethyl-12-methylbacteriochlorophyllide d; 8,12-Diethylbacteriochlorophyllide d; 12-Ethyl-8-propylbacteriochlorophyllide d; 12-Ethyl-8-isobutylbacteriochlorophyllide d; Geranylgeranyl bacteriochlorophyllide b; Nickel-sirohydrochlorin; Nickel-sirohydrochlorin a,c-diamide; 15,17(3)-Seco-F430-17(3)-acid; Bacteriochlorophyllide e; Biliverdin-IX-delta; Biliverdin-IX-beta; 5-Hydroxybenzimidazole; 12,18-Didecarboxysiroheme; Dihydro-heme d1; Heme d1; 5-Methoxybenzimidazole; 5-Methoxy-6-methylbenzimidazole

Modules complete in this genome:
  Cobalamin biosynthesis, cobyrinate a,c-diamide => cobalamin (M00122)
  Siroheme biosynthesis, glutamyl-tRNA => siroheme (M00846)
  Heme biosynthesis, bacteria, glutamyl-tRNA => coproporphyrin III => heme (M00926)

Related pathways:
  Purine metabolism; Alanine, aspartate and glutamate metabolism; Glycine, serine and threonine metabolism; Riboflavin metabolism
